Nucleotide-sugar metabolism in Streptococcus pneumoniae D39

Class: Carbohydrate metabolism. Proteins placed by automatic annotation (unreviewed entries).

Member: UTP--glucose-1-phosphate uridylyltransferase (EC 2.7.7.9). Genes: galU (SPD_1919, A0A0H2ZMV4)
  alpha-D-glucose 1-phosphate + UTP + H(+) = UDP-alpha-D-glucose + diphosphate [RHEA:19889]
